Organism: Phyllobacterium sophorae. Proteins placed by automatic annotation (unreviewed entries).

Sub-pathway: lipid IV(A) from (3R)-3-hydroxytetradecanoyl-[acyl-carrier-protein] and UDP-N-acetyl-alpha-D-glucosamine
Step 1 of 6: acyl-[acyl-carrier-protein]--UDP-N-acetylglucosamine O-acyltransferase (EC 2.3.1.129). Genes: lpxA (CU103_16740, A0A2P7B9Q5)
  a (3R)-hydroxyacyl-[ACP] + UDP-N-acetyl-alpha-D-glucosamine = a UDP-3-O-[(3R)-3-hydroxyacyl]-N-acetyl-alpha-D-glucosamine + holo-[ACP] [RHEA:67812]
Step 2 of 6: UDP-3-O-acyl-N-acetylglucosamine deacetylase (EC 3.5.1.108). Genes: lpxC (CU103_04425, A0A2P7BHC1)
  a UDP-3-O-[(3R)-3-hydroxyacyl]-N-acetyl-alpha-D-glucosamine + H2O = a UDP-3-O-[(3R)-3-hydroxyacyl]-alpha-D-glucosamine + acetate [RHEA:67816]
Step 6 of 6: tetraacyldisaccharide 4'-kinase (EC 2.7.1.130). Genes: lpxK (CU103_12820, A0A2P7BBU4)
  a lipid A disaccharide + ATP = a lipid IVA + ADP + H(+) [RHEA:67840]

Pathway: lipid IV(A) biosynthesis (glycolipid biosynthesis) in Phyllobacterium sophorae.
